# beta-Lactam resistance - Gordonia phthalatica
KEGG pathway goq01501
Organism: Gordonia phthalatica (Prokaryotes > Bacteria > Actinomycetota > Gordonia)
Projected from a reference pathway through KEGG orthologs, so not all of it need apply to this organism.
Only part of this genome's gene assignments is listed here.
Class: Human Diseases > Drug resistance: antimicrobial

Interactions and regulation (reference wiring, genes placed by orthology)
beta-Lactam antibiotics inhibits ACH46_12510 [ftsI].

Genes
ACH46_12510: cell division protein FtsI [K03587; EC 3.4.16.4]
